Organism: Arabidopsis thaliana
Source: MapMan bin assignment (MapMan store resource 532)

Genes assigned to this bin (1):
- RSW3 (Glycosyl hydrolases family 31 protein)

MapMan bin: Protein modification > glycosylation > N-linked glycosylation > complex N-glycan maturation > class-II glucosidase II heterodimer > subunit alpha
Identifier: 18.1.1.6.2.1
Parent bin: Protein modification > glycosylation > N-linked glycosylation > complex N-glycan maturation > class-II glucosidase II heterodimer
